MapMan bin: Cell wall organisation > cellulose > cellulose synthase complex (CSC)
Species: Arabidopsis thaliana
Database: MapMan bin assignment (MapMan store resource 532)
Identifier: 21.1.1
Parent bin: Cell wall organisation > cellulose
Child terms with annotated genes: Cell wall organisation > cellulose > cellulose synthase complex (CSC) > CSC components (13); Cell wall organisation > cellulose > cellulose synthase complex (CSC) > CSC assembly (2); Cell wall organisation > cellulose > cellulose synthase complex (CSC) > CSC trafficking (7); Cell wall organisation > cellulose > cellulose synthase complex (CSC) > microtubule-dependent CSC insertion (10); Cell wall organisation > cellulose > cellulose synthase complex (CSC) > secondary cell wall CSC (2)

Cell wall organisation > cellulose > cellulose synthase complex (CSC) > CSC components (13):
- CESA5 (cellulose synthase 5)
- CESA10 (cellulose synthase A catalytic subunit 3 UDP-forming-like protein)
- IRX1 (cellulose synthase family protein)
- KOR2 (Six-hairpin glycosidases superfamily protein)
- CESA4 (cellulose synthase A4)
- IRX3 (Cellulose synthase family protein)
- CEV1 (Cellulose synthase family protein)
- CESA6 (cellulose synthase 6)
- GH9A3 (glycosyl hydrolase 9A3)
- CESA2 (cellulose synthase A2)
- GH9A1 (glycosyl hydrolase 9A1)
- CESA9 (cellulose synthase A9)
- CESA1 (cellulose synthase 1)

Cell wall organisation > cellulose > cellulose synthase complex (CSC) > CSC assembly (2):
AT3G57420, AT2G41770

Cell wall organisation > cellulose > cellulose synthase complex (CSC) > CSC trafficking (7):
AT1G78880, AT3G09570, Cand6, Cand7, AT1G16860, AT5G06970, AT5G42090

Cell wall organisation > cellulose > cellulose synthase complex (CSC) > microtubule-dependent CSC insertion (10):
KICP-02, FRA1, AT1G77460, CSI1, AT5G42860, KLCR2, KLCR1, KLCR3, AT1G44120, AT1G45688

Cell wall organisation > cellulose > cellulose synthase complex (CSC) > secondary cell wall CSC (2):
TED6, TED7
